Organism: Arabidopsis thaliana
Source: MapMan bin assignment (Mercator4 X4, Ensembl Plants 39)

Genes assigned to this bin (2):
- VPS28-1 (vacuolar protein sorting-associated protein-like protein)
- VPS28-2 (Vacuolar protein sorting-associated protein VPS28 family protein)

MapMan bin: Vesicle trafficking > endomembrane trafficking > ESCRT (Endosomal Sorting Complex Required for Transport) complexes > ESCRT-I complex > VPS28 component
Identifier: 22.6.4.1.2
Parent bin: Vesicle trafficking > endomembrane trafficking > ESCRT (Endosomal Sorting Complex Required for Transport) complexes > ESCRT-I complex
